Organism: Pseudomonas multiresinivorans. Proteins placed by automatic annotation (unreviewed entries).

Sub-pathway: thiamine phosphate from 4-amino-2-methyl-5-diphosphomethylpyrimidine and 4-methyl-5-(2-phosphoethyl)-thiazole
Step 1 of 1: thiamine phosphate synthase (EC 2.5.1.3). Genes: thiE (G4G71_28730, A0A7Z3GTX4)
  4-methyl-5-(2-phosphooxyethyl)-thiazole + 4-amino-2-methyl-5-(diphosphooxymethyl)pyrimidine + H(+) = thiamine phosphate + diphosphate [RHEA:22328]
  2-(2-carboxy-4-methylthiazol-5-yl)ethyl phosphate + 4-amino-2-methyl-5-(diphosphooxymethyl)pyrimidine + 2 H(+) = thiamine phosphate + CO2 + diphosphate [RHEA:47848]
  2-[(2R,5Z)-2-carboxy-4-methylthiazol-5(2H)-ylidene]ethyl phosphate + 4-amino-2-methyl-5-(diphosphooxymethyl)pyrimidine + 2 H(+) = thiamine phosphate + CO2 + diphosphate [RHEA:47844]

Sub-pathway: thiamine diphosphate from thiamine phosphate
Step 1 of 1: thiamine-phosphate kinase (EC 2.7.4.16). Genes: thiL (G4G71_28955, A0A7Z3GTE1)
  thiamine phosphate + ATP = thiamine diphosphate + ADP [RHEA:15913]

Not placed at a step:
Member: tRNA uracil 4-sulfurtransferase (EC 2.8.1.4). Genes: thiI (G4G71_05120, A0A7Z3BID2)
  [ThiI sulfur-carrier protein]-S-sulfanyl-L-cysteine + a uridine in tRNA + 2 reduced [2Fe-2S]-[ferredoxin] + ATP + H(+) = [ThiI sulfur-carrier protein]-L-cysteine + a 4-thiouridine in tRNA + 2 oxidized [2Fe-2S]-[ferredoxin] + AMP + diphosphate [RHEA:24176]
  [ThiS sulfur-carrier protein]-C-terminal Gly-Gly-AMP + S-sulfanyl-L-cysteinyl-[cysteine desulfurase] + AH2 = [ThiS sulfur-carrier protein]-C-terminal-Gly-aminoethanethioate + L-cysteinyl-[cysteine desulfurase] + A + AMP + 2 H(+) [RHEA:43340]
Member: phosphomethylpyrimidine synthase (EC 4.1.99.17). Genes: thiC (G4G71_05785, A0A7Z3BID4)
  5-amino-1-(5-phospho-beta-D-ribosyl)imidazole + S-adenosyl-L-methionine = 4-amino-2-methyl-5-(phosphooxymethyl)pyrimidine + CO + 5'-deoxyadenosine + formate + L-methionine + 3 H(+) [RHEA:24840]
Member: thiazole synthase (EC 2.8.1.10). Genes: thiG (G4G71_00710, A0A7Z3BGR1)
  [ThiS sulfur-carrier protein]-C-terminal-Gly-aminoethanethioate + 2-iminoacetate + 1-deoxy-D-xylulose 5-phosphate = [ThiS sulfur-carrier protein]-C-terminal Gly-Gly + 2-[(2R,5Z)-2-carboxy-4-methylthiazol-5(2H)-ylidene]ethyl phosphate + 2 H2O + H(+) [RHEA:26297]
Other members. Genes: thiO (G4G71_27735, A0A7Z3BRD3), G4G71_28725 (A0A7Z3GTB0)

Pathway: thiamine diphosphate biosynthesis (cofactor biosynthesis) in Pseudomonas multiresinivorans.
